Organism: Glycine soja
Source: PlantRegMap
Method: promoter motif matches that lie in conserved elements or pass the FunTFBS conservation filter

Targets with a functional binding site (FunTFBS) (44):
glysoja_046028, glysoja_001916, glysoja_035077, glysoja_048312, glysoja_017605, glysoja_013681, glysoja_033085, glysoja_025506, glysoja_037558, glysoja_000720, glysoja_030818, glysoja_037103, glysoja_008169, glysoja_040594, glysoja_013614, glysoja_016314, glysoja_045828, glysoja_019878, glysoja_008600, glysoja_017938, glysoja_000769, glysoja_014442, glysoja_016175, glysoja_047649, glysoja_004725,
glysoja_016518, glysoja_011925, glysoja_018954, glysoja_002452, glysoja_030829, glysoja_016510, glysoja_005623, glysoja_006680, glysoja_031225, glysoja_043125, glysoja_046010, glysoja_001241, glysoja_011053, glysoja_028466, glysoja_038351, glysoja_022633, glysoja_026257, glysoja_024670, glysoja_035957

Targets with a motif in a conserved element (240):
glysoja_000291, glysoja_000493, glysoja_000663, glysoja_000770, glysoja_000806, glysoja_001186, glysoja_001234, glysoja_001893, glysoja_001955, glysoja_002015, glysoja_002114, glysoja_002144, glysoja_002460, glysoja_002525, glysoja_002588, glysoja_002747, glysoja_002897, glysoja_003002, glysoja_003113, glysoja_003119, glysoja_003348, glysoja_003522, glysoja_003595, glysoja_003817, glysoja_004081,
glysoja_004212, glysoja_004371, glysoja_004455, glysoja_004708, glysoja_004837, glysoja_004879, glysoja_004888, glysoja_004896, glysoja_005046, glysoja_005258, glysoja_005603, glysoja_005626, glysoja_006461, glysoja_006712, glysoja_006880, glysoja_007246, glysoja_007391, glysoja_007529, glysoja_008136, glysoja_008282, glysoja_008623, glysoja_008835, glysoja_008922, glysoja_008999, glysoja_009010,
glysoja_009383, glysoja_009559, glysoja_009560, glysoja_009848, glysoja_009900, glysoja_010291, glysoja_010292, glysoja_010619, glysoja_010632, glysoja_010633, glysoja_010766, glysoja_010969, glysoja_010990, glysoja_011115, glysoja_011237, glysoja_011590, glysoja_011633, glysoja_011863, glysoja_012145, glysoja_012630, glysoja_013029, glysoja_013329, glysoja_013337, glysoja_013557, glysoja_013558,
glysoja_013568, glysoja_013887, glysoja_014081, glysoja_014327, glysoja_014390, glysoja_014511, glysoja_014756, glysoja_015384, glysoja_015416, glysoja_016113, glysoja_016334, glysoja_016337, glysoja_016475, glysoja_016779, glysoja_016808, glysoja_017050, glysoja_017162, glysoja_017174, glysoja_017267, glysoja_017335, glysoja_017567, glysoja_017652, glysoja_017786, glysoja_018224, glysoja_018833,
glysoja_019536, glysoja_019544, glysoja_019876, glysoja_020046, glysoja_020441, glysoja_020523, glysoja_021896, glysoja_021931, glysoja_022147, glysoja_022286, glysoja_022554, glysoja_022614, glysoja_022672, glysoja_023266, glysoja_023620, glysoja_023744, glysoja_023903, glysoja_024530, glysoja_024658, glysoja_024663, glysoja_024984, glysoja_024992, glysoja_025030, glysoja_025703, glysoja_025952,
glysoja_025987, glysoja_026129, glysoja_026194, glysoja_026307, glysoja_026494, glysoja_026538, glysoja_026814, glysoja_027282, glysoja_027388, glysoja_027400, glysoja_027692, glysoja_027932, glysoja_028057, glysoja_028117, glysoja_028446, glysoja_028548, glysoja_028883, glysoja_028886, glysoja_029203, glysoja_029207, glysoja_029654, glysoja_029873, glysoja_029897, glysoja_030051, glysoja_030199,
glysoja_030268, glysoja_030337, glysoja_031231, glysoja_031383, glysoja_031430, glysoja_031549, glysoja_031557, glysoja_031745, glysoja_031965, glysoja_032040, glysoja_032221, glysoja_032675, glysoja_032880, glysoja_033944, glysoja_034015, glysoja_034031, glysoja_034208, glysoja_034216, glysoja_035130, glysoja_036143, glysoja_036160, glysoja_036756, glysoja_037492, glysoja_037503, glysoja_037879,
glysoja_038014, glysoja_038172, glysoja_038182, glysoja_038456, glysoja_038687, glysoja_038838, glysoja_038912, glysoja_039470, glysoja_039607, glysoja_039750, glysoja_039794, glysoja_040047, glysoja_040273, glysoja_040316, glysoja_040319, glysoja_040410, glysoja_040751, glysoja_041086, glysoja_041282, glysoja_041285, glysoja_041581, glysoja_041603, glysoja_041624, glysoja_041781, glysoja_041952,
glysoja_041957, glysoja_042473, glysoja_042523, glysoja_042593, glysoja_042791, glysoja_042878, glysoja_042989, glysoja_043122, glysoja_044047, glysoja_044064, glysoja_044065, glysoja_044144, glysoja_044277, glysoja_044384, glysoja_044395, glysoja_044528, glysoja_044531, glysoja_044628, glysoja_044694, glysoja_044707, glysoja_045141, glysoja_045473, glysoja_045868, glysoja_046142, glysoja_046333,
glysoja_046878, glysoja_047001, glysoja_047074, glysoja_047443, glysoja_047571, glysoja_047900, glysoja_048047, glysoja_048322, glysoja_048404, glysoja_048405, glysoja_048610, glysoja_048886, glysoja_049235, glysoja_049573, glysoja_050065

Regulon: glysoja_015499 targets
